Organism: Frateuria aurantia DSM 6220. Proteins placed by automatic annotation (unreviewed entries).

Member: pyridoxal 5'-phosphate synthase (glutamine hydrolyzing) (EC 4.3.3.6). Genes: pdxS (Fraau_2136, H8L442)
  aldehydo-D-ribose 5-phosphate + D-glyceraldehyde 3-phosphate + L-glutamine = pyridoxal 5'-phosphate + L-glutamate + phosphate + 3 H2O + H(+) [RHEA:31507]

Pathway: pyridoxal 5'-phosphate biosynthesis (cofactor biosynthesis) in Frateuria aurantia DSM 6220.
